Organism: Solibacillus silvestris StLB046. Proteins placed by automatic annotation (unreviewed entries).

Sub-pathway: (S)-tetrahydrodipicolinate from L-aspartate
Step 1 of 4: aspartate kinase (EC 2.7.2.4). Genes: SSIL_2585 (F2F543), SSIL_1258 (F2FA15)
  L-aspartate + ATP = 4-phospho-L-aspartate + ADP [RHEA:23776]
Step 2 of 4: aspartate-semialdehyde dehydrogenase (EC 1.2.1.11). Genes: asd (SSIL_2938, F2F2R3)
  L-aspartate 4-semialdehyde + phosphate + NADP(+) = 4-phospho-L-aspartate + NADPH + H(+) [RHEA:24284]
Step 3 of 4: 4-hydroxy-tetrahydrodipicolinate synthase (EC 4.3.3.7). Genes: dapA (SSIL_2937, F2F2R2)
  L-aspartate 4-semialdehyde + pyruvate = (2S,4S)-4-hydroxy-2,3,4,5-tetrahydrodipicolinate + H2O + H(+) [RHEA:34171]
Step 4 of 4: 4-hydroxy-tetrahydrodipicolinate reductase (EC 1.17.1.8). Genes: dapB (SSIL_2700, F2F6S5)
  (S)-2,3,4,5-tetrahydrodipicolinate + NADP(+) + H2O = (2S,4S)-4-hydroxy-2,3,4,5-tetrahydrodipicolinate + NADPH + H(+) [RHEA:35331]
  (S)-2,3,4,5-tetrahydrodipicolinate + NAD(+) + H2O = (2S,4S)-4-hydroxy-2,3,4,5-tetrahydrodipicolinate + NADH + H(+) [RHEA:35323]

Sub-pathway: DL-2,6-diaminopimelate from (S)-tetrahydrodipicolinate
Step 1 of 1: diaminopimelate dehydrogenase (EC 1.4.1.16). Genes: SSIL_2217 (F2F9B3)
  meso-2,6-diaminopimelate + NADP(+) + H2O = (S)-2-amino-6-oxoheptanedioate + NH4(+) + NADPH + H(+) [RHEA:13561]

Sub-pathway: LL-2,6-diaminopimelate from (S)-tetrahydrodipicolinate (acetylase route)
Step 1 of 3: tetrahydrodipicolinate N-acetyltransferase (EC 2.3.1.89). Genes: dapH (SSIL_3170, F2F828)
  (S)-2,3,4,5-tetrahydrodipicolinate + acetyl-CoA + H2O = L-2-acetamido-6-oxoheptanedioate + CoA [RHEA:13085]

Sub-pathway: DL-2,6-diaminopimelate from LL-2,6-diaminopimelate
Step 1 of 1: diaminopimelate epimerase (EC 5.1.1.7). Genes: dapF (SSIL_2102, F2F4W0)
  (2S,6S)-2,6-diaminopimelate = meso-2,6-diaminopimelate [RHEA:15393]

Sub-pathway: L-lysine from DL-2,6-diaminopimelate
Step 1 of 1: diaminopimelate decarboxylase (EC 4.1.1.20). Genes: lysA (SSIL_2782, F2FAN9)
  meso-2,6-diaminopimelate + H(+) = L-lysine + CO2 [RHEA:15101]

Pathway: L-lysine biosynthesis via DAP pathway (amino-acid biosynthesis) in Solibacillus silvestris StLB046.
